# Cysteine and methionine metabolism - Candidatus Liberibacter solanacearum
KEGG pathway lso00270
Organism: Candidatus Liberibacter solanacearum (Prokaryotes > Bacteria > Alphaproteobacteria > Liberibacter)
Derived from the reference map by orthology, which does not show that the pathway is active here.
Class: Metabolism > Amino acid metabolism

[Reactions]
* L-Methionine => S-Adenosyl-L-methionine. Orthophosphate + Diphosphate + S-Adenosyl-L-methionine <=> ATP + L-Methionine + H2O (R00177, EC 2.5.1.6). Catalysed by S-adenosylmethionine synthetase: CKC_01905.
* L-Aspartate => 4-Phospho-L-aspartate. ATP + L-Aspartate <=> ADP + 4-Phospho-L-aspartate (R00480, EC 2.7.2.4). Catalysed by aspartate kinase: CKC_04785.
* 4-Phospho-L-aspartate => L-Aspartate 4-semialdehyde. L-Aspartate 4-semialdehyde + Orthophosphate + NADP+ <=> 4-Phospho-L-aspartate + NADPH + H+ (R02291, EC 1.2.1.11). Catalysed by aspartate-semialdehyde dehydrogenase: CKC_02605.
* L-Aspartate 4-semialdehyde <=> L-Homoserine. L-Homoserine + NAD+ <=> L-Aspartate 4-semialdehyde + NADH + H+ (R01773, EC 1.1.1.3). Catalysed by homoserine dehydrogenase: CKC_04665.
* L-Aspartate 4-semialdehyde <=> L-Homoserine. L-Homoserine + NADP+ <=> L-Aspartate 4-semialdehyde + NADPH + H+ (R01775, EC 1.1.1.3). Catalysed by homoserine dehydrogenase: CKC_04665.
* (S)-2-Aminobutanoate => gamma-L-Glutamyl-L-2-aminobutyrate. ATP + L-Glutamate + (S)-2-Aminobutanoate <=> ADP + Orthophosphate + gamma-L-Glutamyl-L-2-aminobutyrate (R10993, EC 6.3.2.2). Catalysed by glutamate---cysteine ligase: CKC_03990.
* gamma-L-Glutamyl-L-2-aminobutyrate => Ophthalmate. ATP + gamma-L-Glutamyl-L-2-aminobutyrate + Glycine <=> ADP + Orthophosphate + Ophthalmate (R10994, EC 6.3.2.3). Catalysed by glutathione synthase: CKC_00555.
* 3-Sulfino-L-alanine => 3-Sulfinylpyruvate. 3-Sulfino-L-alanine + 2-Oxoglutarate <=> 3-Sulfinylpyruvate + L-Glutamate (R02619, EC 2.6.1.1). Catalysed by aspartate aminotransferase: CKC_00265.
* L-Cysteine <=> Mercaptopyruvate. L-Cysteine + 2-Oxoglutarate <=> Mercaptopyruvate + Glutamate (R00896, EC 2.6.1.1). Catalysed by aspartate aminotransferase: CKC_00265.
* L-Cysteate <=> 3-Sulfopyruvate. L-Cysteate + 2-Oxoglutarate <=> 3-Sulfopyruvate + L-Glutamate (R02433, EC 2.6.1.1). Catalysed by aspartate aminotransferase: CKC_00265.
* O-Phospho-L-serine <=> 3-Phosphonooxypyruvate. O-Phospho-L-serine + 2-Oxoglutarate <=> 3-Phosphonooxypyruvate + L-Glutamate (R04173, EC 2.6.1.52). Catalysed by phosphoserine aminotransferase: CKC_05045.
* (2R)-3-Sulfolactate <=> 3-Sulfopyruvate. (2R)-3-Sulfolactate + NAD+ <=> 3-Sulfopyruvate + NADH + H+ (R07136, EC 1.1.1.37). Catalysed by malate dehydrogenase: CKC_03190.
